A KEGG organism pathway
Organism: Plasmodium falciparum 3D7 (Eukaryotes > Protists > Alveolates > Apicomplexans)
The steps and any description are KEGG's general ones. This genome's genes are matched to them by orthology.

Reaction sequence 1 (genes listed for only part of it)
Step 1: Malonyl-[acyl-carrier protein] => Malonyl-[acp] methyl ester. Reaction R09543. No gene is listed for this step.
Step 2: Malonyl-[acp] methyl ester => 3-Ketoglutaryl-[acp] methyl ester. Malonyl-[acp] methyl ester + Malonyl-[acyl-carrier protein] <=> 3-Ketoglutaryl-[acp] methyl ester + CO2 + Acyl-carrier protein (R10115, EC 2.3.1.179). Catalysed by 3-oxoacyl-[acyl-carrier-protein] synthase II: PF3D7_0626300.
Step 3: 3-Ketoglutaryl-[acp] methyl ester => 3-Hydroxyglutaryl-[acp] methyl ester. 3-Ketoglutaryl-[acp] methyl ester + NADPH + H+ <=> 3-Hydroxyglutaryl-[acp] methyl ester + NADP+ (R10116, EC 1.1.1.100). Catalysed by 3-oxoacyl-[acyl-carrier protein] reductase: PF3D7_0922900.
Step 4: 3-Hydroxyglutaryl-[acp] methyl ester => Enoylglutaryl-[acp] methyl ester. 3-Hydroxyglutaryl-[acp] methyl ester <=> Enoylglutaryl-[acp] methyl ester + H2O (R10117, EC 4.2.1.59). Catalysed by 3-hydroxyacyl-[acyl-carrier-protein] dehydratase: PF3D7_1323000.
Step 5: Enoylglutaryl-[acp] methyl ester => Glutaryl-[acp] methyl ester. Enoylglutaryl-[acp] methyl ester + NADPH + H+ <=> Glutaryl-[acp] methyl ester + NADP+ (R10118, EC 1.3.1.10). Catalysed by enoyl-[acyl-carrier protein] reductase I: PF3D7_0615100.
Step 6: Glutaryl-[acp] methyl ester => 3-Ketopimeloyl-[acp] methyl ester. Glutaryl-[acp] methyl ester + Malonyl-[acyl-carrier protein] <=> 3-Ketopimeloyl-[acp] methyl ester + CO2 + Acyl-carrier protein (R10119, EC 2.3.1.179). Catalysed by 3-oxoacyl-[acyl-carrier-protein] synthase II: PF3D7_0626300.
Step 7: 3-Ketopimeloyl-[acp] methyl ester => 3-Hydroxypimeloyl-[acp] methyl ester. 3-Ketopimeloyl-[acp] methyl ester + NADPH + H+ <=> 3-Hydroxypimeloyl-[acp] methyl ester + NADP+ (R10120, EC 1.1.1.100). Catalysed by 3-oxoacyl-[acyl-carrier protein] reductase: PF3D7_0922900.
Step 8: 3-Hydroxypimeloyl-[acp] methyl ester => Enoylpimeloyl-[acp] methyl ester. 3-Hydroxypimeloyl-[acp] methyl ester <=> Enoylpimeloyl-[acp] methyl ester + H2O (R10121, EC 4.2.1.59). Catalysed by 3-hydroxyacyl-[acyl-carrier-protein] dehydratase: PF3D7_1323000.
Step 9: Enoylpimeloyl-[acp] methyl ester => Pimeloyl-[acyl-carrier protein] methyl ester. Enoylpimeloyl-[acp] methyl ester + NADPH + H+ <=> Pimeloyl-[acyl-carrier protein] methyl ester + NADP+ (R10122, EC 1.3.1.10). Catalysed by enoyl-[acyl-carrier protein] reductase I: PF3D7_0615100.
Step 10: Pimeloyl-[acyl-carrier protein] methyl ester => Pimeloyl-[acyl-carrier protein]. Reaction R09725. No gene is listed for this step.

Compounds on the reference map, across all species
L-Lysine; Urea; Biotin; 7,8-Diaminononanoate; Pimeloyl-CoA; 8-Amino-7-oxononanoate; Malonyl-[acyl-carrier protein]; Biotinyl-CoA; Dethiobiotin; Pimelate; Biocytin; Biotinyl-5'-AMP; Holo-[carboxylase]; Malonyl-[acp] methyl ester; Pimeloyl-[acyl-carrier protein]; Pimeloyl-[acyl-carrier protein] methyl ester; 3-Ketoglutaryl-[acp] methyl ester; 3-Hydroxyglutaryl-[acp] methyl ester; Enoylglutaryl-[acp] methyl ester; Glutaryl-[acp] methyl ester; 3-Ketopimeloyl-[acp] methyl ester; 3-Hydroxypimeloyl-[acp] methyl ester; Enoylpimeloyl-[acp] methyl ester; Bisnorbiotin; Tetranorbiotin; Biotin sulfoxide; Biotin sulfone; Long-chain acyl-[acyl-carrier protein]; 8-Amino-7-(carboxyamino)nonanoate

The pathway described above: Biotin metabolism - Plasmodium falciparum 3D7
KEGG pathway pfa00780
Class: Metabolism > Metabolism of cofactors and vitamins

Biotin (vitamin H or vitamin B7) is the essential cofactor of biotin-dependent carboxylases, such as pyruvate carboxylase and acetyl-CoA carboxylase. Mammals cannot synthesize biotin, while in bacteria, fungi, and plants it is synthesized from pimelate thioester through different pathways. In E. coli and many organisms, pimelate thioester is derived from malonyl-ACP. The pathway starts with the methylation to malonyl-ACP methyl ester, followed by the fatty acid chain elongation cycle to form pimeloyl-ACP methyl ester, which is then demethylated to form pimeloyl-ACP. Pimeloyl-ACP is converted to biotin through the final four steps in the biotin bicyclic ring assembly, which are conserved among biotin-producing organisms. In B. subtilis, biotin is derived from pimeloyl-ACP formed by oxidative cleavage of long-chain acyl-ACPs. Some bacteria synthesize biotin from pimeloyl-CoA derived from pimelate. Biotin is covalently attached to biotin-dependent carboxylase by biotin protein ligase, also known as holocarboxylase synthase in mammals, to form an active holocarboxylase. After degradation of the biotinylated carboxylase into biocytin, it is further degraded by biotinidase to release free biotin, which is recycled in holocarboxylase synthesis. Biotin is catabolized by beta-oxidation of the valeric acid side chain or oxidation of sulfur in the heterocyclic ring.

Related pathways
Fatty acid biosynthesis; Lysine degradation

References
Lin S and Cronan JE. Closing in on complete pathways of biotin biosynthesis. Mol Biosyst 7:1811-21 (2011) doi:10.1039/c1mb05022b
Lin S and Cronan JE. The BioC O-methyltransferase catalyzes methyl esterification of malonyl-acyl carrier protein, an essential step in biotin synthesis. J Biol Chem 287:37010-20 (2012) doi:10.1074/jbc.M112.410290
Lin S et al. Biotin synthesis begins by hijacking the fatty acid synthetic pathway. Nat Chem Biol 6:682-8 (2010) doi:10.1038/nchembio.420
Cronan JE and Lin S. Synthesis of the alpha,omega-dicarboxylic acid precursor of biotin by the canonical fatty acid biosynthetic pathway. Curr Opin Chem Biol 15:407-13 (2011) doi:10.1016/j.cbpa.2011.03.001
Stok JE and De Voss J. Expression, purification, and characterization of BioI: a carbon-carbon bond cleaving cytochrome P450 involved in biotin biosynthesis in Bacillus subtilis. Arch Biochem Biophys 384:351-60 (2000) doi:10.1006/abbi.2000.2067
Cryle MJ and Schlichting I. Structural insights from a P450 Carrier Protein complex reveal how specificity is achieved in the P450(BioI) ACP complex. Proc Natl Acad Sci U S A 105:15696-701 (2008) doi:10.1073/pnas.0805983105
Bower S et al. Cloning, sequencing, and characterization of the Bacillus subtilis biotin biosynthetic operon. J Bacteriol 178:4122-30 (1996) PMID:8763940
Ploux O et al. Investigation of the first step of biotin biosynthesis in Bacillus sphaericus. Purification and characterization of the pimeloyl-CoA synthase, and uptake of pimelate. Biochem J 287 ( Pt 3):685-90 (1992) PMID:1445232
Rodionov DA et al. Conservation of the biotin regulon and the BirA regulatory signal in Eubacteria and Archaea. Genome Res 12:1507-16 (2002) doi:10.1101/gr.314502
Sullivan JT et al. The bio operon on the acquired symbiosis island of Mesorhizobium sp. strain R7A includes a novel gene involved in pimeloyl-CoA synthesis. Microbiology 147:1315-22 (2001) doi:10.1099/00221287-147-5-1315
Entcheva P et al. Functional analysis of Sinorhizobium meliloti genes involved in biotin synthesis and transport. Appl Environ Microbiol 68:2843-8 (2002) doi:10.1128/AEM.68.6.2843-2848.2002
Zempleni J et al. Biotin. Biofactors 35:36-46 (2009) doi:10.1002/biof.8
Zempleni J et al. Identification of biotin sulfone, bisnorbiotin methyl ketone, and tetranorbiotin-l-sulfoxide in human urine. Am J Clin Nutr 65:508-11 (1997) PMID:9022537
Iwahara S et al. Bacterial degradation of biotin. 3. Metabolism of 14C-carbonyl-labeled biotin. J Biol Chem 244:1393-8 (1969) PMID:5775781
Pierson DE and Campbell A. Cloning and nucleotide sequence of bisC, the structural gene for biotin sulfoxide reductase in Escherichia coli. J Bacteriol 172:2194-8 (1990) PMID:2180922
Ezraty B et al. Methionine sulfoxide reduction and assimilation in Escherichia coli: new role for the biotin sulfoxide reductase BisC. J Bacteriol 187:231-7 (2005) doi:10.1128/JB.187.1.231-237.2005
del Campillo-Campbell A et al. Enzymic reduction of d-biotin d-sulfoxide to d-biotin. Methods Enzymol 62:379-85 (1979) PMID:374979
Pollock VV and Barber MJ. Biotin sulfoxide reductase. Heterologous expression and characterization of a functional molybdopterin guanine dinucleotide-containing enzyme. J Biol Chem 272:3355-62 (1997) PMID:9013576
Nelson KJ and Rajagopalan KV. Studies on the interaction of NADPH with Rhodobacter sphaeroides biotin sulfoxide reductase. Biochemistry 43:11226-37 (2004) doi:10.1021/bi0490845
Pinon V et al. Biotin synthesis in plants. The first committed step of the pathway is catalyzed by a cytosolic 7-keto-8-aminopelargonic acid synthase. Plant Physiol 139:1666-76 (2005) doi:10.1104/pp.105.070144
